One subsystem of 489.7 (emmamglass/ProbioticsAndWomensHealth), a genome-scale metabolic model of Neisseria polysaccharea: 15 reactions and 22 genes.
The model file names no subsystems; reactions are grouped by the subsystem or pathway that their identifiers have in BiGG, VMH, KEGG or MetaCyc, so a group may be only a fragment of its pathway.
Identifiers like nmp:NMBB_0812 are KEGG genes, often of other species, which seem to stand in for this genome's matching genes.

reaction | equation | compartment | EC | gene rule | PMID
FCLT | Protoporphyrin + Fe2+ ⇌ Heme + 2 H+ | cytosol | 4.99.1.1 | nmp:NMBB_0812 | -
Anaerobic Cobalt Chelatase | Co2+ + Sirohydrochlorin ⇌ Cobalt-precorrin 2 + 2 H+ | cytosol | 4.99.1.3 | kal:KALB_1452 | -
S-Adenosyl-L-Methionine:Cobalt-Precorrin-5B (C1)-Methyltransferase | Cobalt-precorrin 5B + S-Adenosyl-L-methionine ⇌ Cobalt-precorrin 6 + S-Adenosyl-homocysteine + H+ | cytosol | 2.1.1.195 | pth:PTH_0951 or fpr:FP2_02770 | -
Uroporphyrinogen Methyltransferase | 2 S-Adenosyl-L-methionine + UroporphyrinogenIII ⇌ Precorrin 2 + 2 S-Adenosyl-homocysteine + H+ | cytosol | 2.1.1.107 | nmv:NITMOv2_1602 or nla:NLA_14520 | -
Ferroxidase, Iron Ii:Oxygen Oxidoreductase | O2 + 4 H+ + 4 Fe2+ ⇌ 4 fe3 + 2 H2O | cytosol | 1.16.3.1 | nmp:NMBB_1295 or nmc:NMC1107 or txi:TH3_14525 | -
RXN-10642 | UroporphyrinogenI + 4 H+ → CoproporphyrinogenI + 4 CO2 | cytosol | 4.1.1.37 | nme:NMB0781 | -
CobT | Dimethylbenzimidazole + Nicotinate ribonucleotide ⇌ alpha-Ribazole 5'-phosphate + H+ + Niacin | cytosol | 2.4.2.21 | bpsa:BBU_1201 or bpl:BURPS1106A_1037 | -
alpha-ribazole 5-phosphate phosphatase | H2O + alpha-Ribazole 5'-phosphate → alpha-Ribazole + Phosphate | cytosol | 3.1.3.73 | kre:GWK63_00375 | -
Magnesium-protoporphyrin IX chelatase | Mg + H2O + ATP + Protoporphyrin ⇌ Mg-protoporphyrin IX + ADP + Phosphate + 3 H+ | cytosol | 6.6.1.1 | nno:NONO_c55210 | -
(S)-4-Amino-5-oxopentanoate 4,5-aminomutase | L-Glutamate1-semialdehyde ⇌ 5-Aminolevulinate | cytosol | 5.4.3.8 | nma:NMA0592 or nfa:NFA_14400 | -
5-Aminolevulinate hydro-lyase(adding 5-aminolevulinate and | 2 5-Aminolevulinate → Porphobilinogen + 2 H2O + H+ | cytosol | 4.2.1.24 | ncz:NCTC10294_00447 | -
(4-[2-carboxyethyl]-3-[carboxymethyl]pyrrol-2-yl)methyltransferase (hydrolysing) | H2O + 4 Porphobilinogen → 4 NH3 + Hydroxymethylbilane | cytosol | 2.5.1.61, 4.3.1.8 | nla:NLA_17010 | -
Hydroxymethylbilane hydro-lyase(cyclizing) | Hydroxymethylbilane ⇌ UroporphyrinogenIII + H2O | cytosol | 4.2.1.75 | nmv:NITMOv2_1602 or nmw:NMAA_0608 | -
Uroporphyrinogen Iii Decarboxylase | 4 H+ + UroporphyrinogenIII → CoproporphyrinogenIII + 4 CO2 | cytosol | 4.1.1.37 | nme:NMB0781 | -
Coproporphyrinogen-Iii:S-Adenosyl-L-Methionine Oxidoreductase(Decarboxylating) | 2 S-Adenosyl-L-methionine + CoproporphyrinogenIII ⇌ ProtoporphyrinogenIX + 2 5'-Deoxyadenosine + 2 CO2 + 2 L-Methionine | cytosol | 1.3.98.3, 1.3.99.22 | nme:NMB0379 or sth:STH483 or mpg:Theba_0843 | -

Genes: nmv:NITMOv2_1602, nmw:NMAA_0608, nla:NLA_14520, nmp:NMBB_0812, kal:KALB_1452, pth:PTH_0951, fpr:FP2_02770, nmp:NMBB_1295, nmc:NMC1107, txi:TH3_14525, nme:NMB0781, nme:NMB0379, sth:STH483, mpg:Theba_0843, bpsa:BBU_1201, bpl:BURPS1106A_1037, nno:NONO_c55210, nma:NMA0592, nfa:NFA_14400, ncz:NCTC10294_00447, nla:NLA_17010, kre:GWK63_00375

Subsystem: Porphyrin and chlorophyll metabolism